Mrps15
Organism: Mus musculus (translated from human by orthology)
Evidence: text mining, prediction, high-throughput screens or automatic expansion of pathway diagrams; not curated as such by hand
Identifier: Q9DC71
Protein name: Small ribosomal subunit protein uS15m

Text-mined or predicted regulation:
- Transcription factors without a cited paper, each regulates transcription of Mrps15: Atf4 [JASPAR, ReMap, DoRothEA confidence C]; Cebpa, Ets1, Fos, Hnf4a, Mitf, Runx1 [PAZAR, DoRothEA confidence D]; Cebpb, Nr2c2, Srebf2, Srf, Yy1 [ENCODE-proximal]; Srebf1 [ENCODE-proximal, ReMap, DoRothEA confidence D]